Mismatch repair - Mycobacterium paraintracellulare
KEGG pathway mir03430
Organism: Mycobacterium paraintracellulare (Prokaryotes > Bacteria > Actinomycetota > Mycobacterium)
Genes are placed on KEGG's reference pathway by orthology. The organism may not use every step.
Class: Genetic Information Processing > Replication and repair

Genes
OCQ_09510: ATP-dependent DNA helicase PcrA [K03657; EC 5.6.2.4]
OCQ_41130: hypothetical protein [K03657; EC 5.6.2.4]
OCQ_41170: hypothetical protein [K03657; EC 5.6.2.4]
OCQ_11370: exodeoxyribonuclease VII large subunit [K03601; EC 3.1.11.6]
OCQ_11360: exodeoxyribonuclease VII small subunit [K03602; EC 3.1.11.6]
OCQ_00710: single-stranded DNA-binding protein [K03111]
OCQ_15190: hypothetical protein [K03111]
OCQ_31360: DNA polymerase III subunit alpha [K02337; EC 2.7.7.7]
OCQ_00020: DNA polymerase III subunit beta [K02338; EC 2.7.7.7]
OCQ_03360: DNA polymerase III subunit gamma and tau [K02343; EC 2.7.7.7]
OCQ_15870: hypothetical protein [K02340; EC 2.7.7.7]
OCQ_04490: DNA-directed DNA polymerase III subunit delta [K02341; EC 2.7.7.7]
OCQ_03460: DNA polymerase III subunit epsilon [K02342; EC 2.7.7.7]
OCQ_21600: hypothetical protein [K02342; EC 2.7.7.7]
OCQ_38080: NAD-dependent DNA ligase LigA [K01972; EC 6.5.1.2]
